Peptidoglycan biosynthesis in Escherichia coli CFT073

Class: Cell wall biogenesis. Proteins placed by automatic annotation (unreviewed entries).

Member: peptidoglycan glycosyltransferase (EC 2.4.99.28). Genes: mrdB (c0725, A0A0H2V5U9), mrcB (c0183, A0A0H2V629), pbpC (c3042, A0A0H2VAY7), mrcA (c4166, A0A0H2VBJ1)
  [GlcNAc-(1->4)-Mur2Ac(oyl-L-Ala-gamma-D-Glu-L-Lys-D-Ala-D-Ala)](n)-di-trans,octa-cis-undecaprenyl diphosphate + beta-D-GlcNAc-(1->4)-Mur2Ac(oyl-L-Ala-gamma-D-Glu-L-Lys-D-Ala-D-Ala)-di-trans,octa-cis-undecaprenyl diphosphate = [GlcNAc-(1->4)-Mur2Ac(oyl-L-Ala-gamma-D-Glu-L-Lys-D-Ala-D-Ala)](n+1)-di-trans,octa-cis-undecaprenyl diphosphate + di-trans,octa-cis-undecaprenyl diphosphate + H(+) [RHEA:23708]
Member: UDP-N-acetylmuramoyl-tripeptide--D-alanyl-D-alanine ligase (EC 6.3.2.10). Genes: murF (c0104, A0A0H2V409)
  D-alanyl-D-alanine + UDP-N-acetyl-alpha-D-muramoyl-L-alanyl-gamma-D-glutamyl-meso-2,6-diaminopimelate + ATP = UDP-N-acetyl-alpha-D-muramoyl-L-alanyl-gamma-D-glutamyl-meso-2,6-diaminopimeloyl-D-alanyl-D-alanine + ADP + phosphate + H(+) [RHEA:28374]
Other members. Genes: ftsI (c0102, A0A0H2V5W0), dacC (c0924, A0A0H2V6B0), ycfS (c1387, A0A0H2V6D2), yafK (c0374, A0A0H2V6I4), ycbB (c1067, A0A0H2V7W4), mviN (c1338, A0A0H2V8C8), dacD (c2538, A0A0H2V8T0), ynhG (c2073, A0A0H2V8Y1), erfK (c2476, A0A0H2V9U4)
